Pentose phosphate pathway in Anaerostipes rhamnosivorans

Class: Carbohydrate degradation. Proteins placed by automatic annotation (unreviewed entries).

Sub-pathway: D-glyceraldehyde 3-phosphate and beta-D-fructose 6-phosphate from D-ribose 5-phosphate and D-xylulose 5-phosphate (non-oxidative stage)
Step 2 of 3: transaldolase (EC 2.2.1.2). Genes: tal (AR1Y2_0750, A0A4P8IEP2)
  D-sedoheptulose 7-phosphate + D-glyceraldehyde 3-phosphate = D-erythrose 4-phosphate + beta-D-fructose 6-phosphate [RHEA:17053]
